A KEGG organism pathway
Organism: Agaricus bisporus var. burnettii JB137-S8 (Eukaryotes > Fungi > Basidiomycetes > Agaricomycetes)
Genes are placed on KEGG's reference pathway by orthology. The organism may not use every step.

[Genes]
  AGABI1DRAFT_24137 (AGABI1DRAFT24137): hypothetical protein [K10773; EC 3.2.2.-, 4.2.99.18]
  AGABI1DRAFT_33588 (AGABI1DRAFT33588): hypothetical protein [K10773; EC 3.2.2.-, 4.2.99.18]
  AGABI1DRAFT_69456 (AGABI1DRAFT69456): hypothetical protein [K10773; EC 3.2.2.-, 4.2.99.18]
  AGABI1DRAFT_32274 (AGABI1DRAFT32274): hypothetical protein [K03648; EC 3.2.2.27]
  AGABI1DRAFT_75054 (AGABI1DRAFT75054): hypothetical protein [K03648; EC 3.2.2.27]
  AGABI1DRAFT_64172 (AGABI1DRAFT64172): hypothetical protein [K03575; EC 3.2.2.31]
  AGABI1DRAFT_78639 (AGABI1DRAFT78639): hypothetical protein [K10801; EC 3.2.2.-]
  AGABI1DRAFT_69564 (AGABI1DRAFT69564): hypothetical protein [K20813; EC 3.2.2.29]
  AGABI1DRAFT_111155 (AGABI1DRAFT111155): hypothetical protein [K10771; EC 3.1.11.2]
  AGABI1DRAFT_131644 (AGABI1DRAFT131644): hypothetical protein [K10771; EC 3.1.11.2]
  AGABI1DRAFT_125354 (AGABI1DRAFT125354): hypothetical protein [K08073; EC 3.1.3.32, 2.7.1.78]
  AGABI1DRAFT_45345 (AGABI1DRAFT45345): hypothetical protein [K10862; EC 3.1.4.-]
  AGABI1DRAFT_122771 (AGABI1DRAFT122771): hypothetical protein [K03512; EC 2.7.7.7, 4.2.99.-]
  AGABI1DRAFT_122637 (AGABI1DRAFT122637): hypothetical protein [K10863; EC 3.6.1.70, 3.6.1.71, 3.6.1.72]
  AGABI1DRAFT_123715 (AGABI1DRAFT123715): hypothetical protein [K02332; EC 2.7.7.7]
  AGABI1DRAFT_55049 (AGABI1DRAFT55049): hypothetical protein [K02327; EC 2.7.7.7]
  AGABI1DRAFT_118391 (AGABI1DRAFT118391): hypothetical protein [K02328]
  AGABI1DRAFT_126056 (AGABI1DRAFT126056): hypothetical protein [K03504]
  AGABI1DRAFT_83087 (AGABI1DRAFT83087): hypothetical protein [K03505]
  AGABI1DRAFT_61718 (AGABI1DRAFT61718): hypothetical protein [K02324; EC 2.7.7.7]
  AGABI1DRAFT_99739 (AGABI1DRAFT99739): hypothetical protein [K02325; EC 2.7.7.7]
  AGABI1DRAFT_132823 (AGABI1DRAFT132823): hypothetical protein [K02326; EC 2.7.7.7]
  AGABI1DRAFT_113914 (AGABI1DRAFT113914): hypothetical protein [K03506; EC 2.7.7.7]
  AGABI1DRAFT_115487 (AGABI1DRAFT115487): hypothetical protein [K04802]
  AGABI1DRAFT_119115 (AGABI1DRAFT119115): hypothetical protein [K10754]
  AGABI1DRAFT_110722 (AGABI1DRAFT110722): hypothetical protein [K10755]
  AGABI1DRAFT_69120 (AGABI1DRAFT69120): hypothetical protein [K10755]
  AGABI1DRAFT_114403 (AGABI1DRAFT114403): hypothetical protein [K10756]
  AGABI1DRAFT_35783 (AGABI1DRAFT35783): hypothetical protein [K10756]
  AGABI1DRAFT_114134 (AGABI1DRAFT114134): hypothetical protein [K04799; EC 3.1.-.-]
  AGABI1DRAFT_51454 (AGABI1DRAFT51454): hypothetical protein [K10747; EC 6.5.1.1, 6.5.1.6, 6.5.1.7]
  AGABI1DRAFT_71586 (AGABI1DRAFT71586): hypothetical protein [K01247; EC 3.2.2.21]

This pathway is Base excision repair - Agaricus bisporus var. burnettii JB137-S8.
KEGG pathway abp03410
Class: Genetic Information Processing > Replication and repair
